# Tyrosine metabolism - Phreatobacter cathodiphilus
KEGG pathway phr00350
Organism: Phreatobacter cathodiphilus (Prokaryotes > Bacteria > Alphaproteobacteria > Phreatobacter)
Derived from the reference map by orthology, which does not show that the pathway is active here.
Class: Metabolism > Amino acid metabolism

## Tyrosine degradation, tyrosine => homogentisate (module M00044, partly present)
Step 1: L-Tyrosine <=> 3-(4-Hydroxyphenyl)pyruvate. L-Tyrosine + 2-Oxoglutarate <=> 3-(4-Hydroxyphenyl)pyruvate + L-Glutamate (R00734, EC 2.6.1.1, 2.6.1.9). Catalysed by aspartate aminotransferase: C6569_11610; histidinol-phosphate aminotransferase: C6569_20985.
Step 2: 3-(4-Hydroxyphenyl)pyruvate => Homogentisate. 3-(4-Hydroxyphenyl)pyruvate + Oxygen <=> Homogentisate + CO2 (R02521, EC 1.13.11.27). Catalysed by 4-hydroxyphenylpyruvate dioxygenase: hppD (C6569_14020).
Step 3: Homogentisate => 4-Maleylacetoacetate. Homogentisate + Oxygen <=> 4-Maleylacetoacetate (R02519, EC 1.13.11.5). Catalysed by homogentisate 1,2-dioxygenase: C6569_03260, C6569_06030.
Step 4: 4-Maleylacetoacetate => 4-Fumarylacetoacetate. Reaction R03181. No gene is listed for this step.
Step 5: 4-Fumarylacetoacetate => Acetoacetate + Fumarate. Acetoacetate + Fumarate <=> 4-Fumarylacetoacetate + H2O (R01364, EC 3.7.1.2). Catalysed by fumarylacetoacetase: fahA (C6569_03250); fumarylacetoacetate (FAA) hydrolase: C6569_15070.

## Further reactions
* Tyramine => 4-Hydroxyphenylacetaldehyde. Tyramine + H2O + Oxygen <=> 4-Hydroxyphenylacetaldehyde + Ammonia + Hydrogen peroxide (R02382, EC 1.4.3.21). Catalysed by primary-amine oxidase: tynA (C6569_18505).
* 3-Fumarylpyruvate => Pyruvate + Fumarate. 3-Fumarylpyruvate + H2O <=> Fumarate + Pyruvate (R01085, EC 3.7.1.20). Catalysed by fumarylpyruvate hydrolase: C6569_20665.
* 2-Hydroxyhepta-2,4-dienedioate => 2,4-Dihydroxyhept-2-enedioate. 2-Hydroxyhepta-2,4-dienedioate + H2O <=> 2,4-Dihydroxyhept-2-enedioate (R06897, EC 4.2.1.-). Catalysed by 2-oxo-hept-3-ene-1,7-dioate hydratase: C6569_13350.
* 2,4-Dihydroxyhept-2-enedioate => Succinate semialdehyde. Succinate semialdehyde + Pyruvate <=> 2,4-Dihydroxyhept-2-enedioate (R01647, EC 4.1.2.52). Catalysed by 4-hydroxy-2-oxoheptanedioate aldolase: C6569_10295, C6569_19270.
* Succinate semialdehyde => Succinate. Succinate semialdehyde + NAD+ + H2O <=> Succinate + NADH + H+ (R00713, EC 1.2.1.16). Catalysed by succinate-semialdehyde dehydrogenase / glutarate-semialdehyde dehydrogenase: C6569_03920.
* Succinate semialdehyde => Succinate. Succinate semialdehyde + NADP+ + H2O <=> Succinate + NADPH + H+ (R00714, EC 1.2.1.16, 1.2.1.79). Catalysed by succinate-semialdehyde dehydrogenase / glutarate-semialdehyde dehydrogenase: C6569_03920.
* 2-Oxohept-3-enedioate => 2,4-Dihydroxyhept-2-enedioate. 2-Oxohept-3-enedioate + H2O <=> 2,4-Dihydroxyhept-2-enedioate (R04132, EC 4.2.1.-). Catalysed by 2-oxo-hept-3-ene-1,7-dioate hydratase: C6569_13350.
* Dopamine => 3,4-Dihydroxyphenylacetaldehyde. Dopamine + H2O + Oxygen <=> 3,4-Dihydroxyphenylacetaldehyde + Ammonia + Hydrogen peroxide (R04300, EC 1.4.3.21). Catalysed by primary-amine oxidase: tynA.
* (R)-3-(4-Hydroxyphenyl)lactate <=> 3-(4-Hydroxyphenyl)pyruvate. (R)-3-(4-Hydroxyphenyl)lactate + NAD+ <=> 3-(4-Hydroxyphenyl)pyruvate + NADH + H+ (R03337, EC 1.1.1.237). Catalysed by hydroxycarboxylate dehydrogenase B: C6569_08080.
* (R)-3-(4-Hydroxyphenyl)lactate <=> 3-(4-Hydroxyphenyl)pyruvate. (R)-3-(4-Hydroxyphenyl)lactate + NADP+ <=> 3-(4-Hydroxyphenyl)pyruvate + NADPH + H+ (R03339, EC 1.1.1.237). Catalysed by hydroxycarboxylate dehydrogenase B: C6569_08080.
* 3,4-Dihydroxyphenylethyleneglycol <=> 3,4-Dihydroxymandelaldehyde. 3,4-Dihydroxyphenylethyleneglycol + NAD+ <=> 3,4-Dihydroxymandelaldehyde + NADH + H+ (R04880, EC 1.1.1.1). Catalysed by S-(hydroxymethyl)glutathione dehydrogenase / alcohol dehydrogenase: C6569_17540; alcohol dehydrogenase, propanol-preferring: C6569_12315.
